# Rcbtb2
Organism: Rattus norvegicus (translated from human by orthology)
Identifier: Q6P798
Protein name: RCC1 and BTB domain-containing protein 2

Regulation collected from pathway and interaction resources:
Foxp3 regulates transcription of Rcbtb2 [HTRIdb; PMID 20554955]
Binding partners, no direction known: Fars2 [HuRI, IntAct; PMID 25416956, 32296183]